Tyrosine, Tryptophan, and Phenylalanine Metabolism in Crinalium epipsammum PCC 9333
Subsystem of EMBL GEMs Crinalium epipsammum PCC 9333, a genome-scale metabolic model of Crinalium epipsammum PCC 9333. It holds 19 reactions and 28 genes.
The model file names no subsystems; reactions are grouped by the subsystem or pathway that their identifiers have in BiGG, VMH, KEGG or MetaCyc, so a group may be only a fragment of its pathway.

1. 3-deoxy-D-arabino-heptulosonate 7-phosphate synthetase (DDPA), EC 2.5.1.54
   D-Erythrose 4-phosphate + H2O + Phosphoenolpyruvate => 2-Dehydro-3-deoxy-D-arabino-heptonate 7-phosphate + Phosphate  (cytosol)
   Genes: WP_015201242.1

2. 3-dehydroquinate synthase (DHQS), EC 4.2.3.4
   2-Dehydro-3-deoxy-D-arabino-heptonate 7-phosphate => 3-Dehydroquinate + Phosphate  (cytosol)
   Genes: WP_015202086.1 or WP_015203360.1

3. 3-dehydroquinate dehydratase, irreversible (DHQTi), EC 4.2.1.10
   3-Dehydroquinate => 3-Dehydroshikimate + H2O  (cytosol)
   Genes: WP_015201276.1 or WP_015203047.1

4. Shikimate dehydrogenase (SHK3Dr), EC 1.1.1.282
   3-Dehydroshikimate + H+ + NADPH <=> NADP+ + Shikimate  (cytosol)
   Genes: WP_015205544.1

5. Shikimate kinase (SHKK), EC 2.7.1.71
   ATP + Shikimate => ADP + H+ + Shikimate 5-phosphate  (cytosol)
   Genes: WP_015203789.1

6. 3-phosphoshikimate 1-carboxyvinyltransferase (PSCVT), EC 2.5.1.19
   Phosphoenolpyruvate + Shikimate 5-phosphate <=> 5-O-(1-Carboxyvinyl)-3-phosphoshikimate + Phosphate  (cytosol)
   Genes: WP_015204837.1

7. Chorismate synthase (CHORS), EC 4.2.3.5
   5-O-(1-Carboxyvinyl)-3-phosphoshikimate => Chorismate + Phosphate  (cytosol)
   Genes: WP_015202917.1

8. Anthranilate synthase (ANS), EC 4.1.3.27
   Chorismate + L-Glutamine => Anthranilate + L-Glutamate + H+ + Pyruvate  (cytosol)
   Genes: WP_015204366.1 or (WP_015202829.1 and WP_015204366.1) or (WP_015204366.1 and WP_015204680.1)

9. Anthranilate phosphoribosyltransferase (ANPRT), EC 2.4.2.18
   Anthranilate + 5-Phospho-alpha-D-ribose 1-diphosphate => Diphosphate + N-(5-Phospho-D-ribosyl)anthranilate  (cytosol)
   Genes: WP_015202859.1 or WP_015203915.1 or WP_015204366.1

10. Phosphoribosylanthranilate isomerase (irreversible) (PRAIi), EC 5.3.1.24
   N-(5-Phospho-D-ribosyl)anthranilate => 1-(2-Carboxyphenylamino)-1-deoxy-D-ribulose 5-phosphate  (cytosol)
   Genes: WP_015205286.1

11. Indole-3-glycerol-phosphate synthase (IGPS), EC 4.1.1.48
   1-(2-Carboxyphenylamino)-1-deoxy-D-ribulose 5-phosphate + H+ => C'-(3-Indolyl)-glycerol 3-phosphate + CO2 + H2O  (cytosol)
   Genes: WP_015204502.1

12. Tryptophan synthase (indoleglycerol phosphate) (TRPS1), EC 4.2.1.20
   C'-(3-Indolyl)-glycerol 3-phosphate + L-Serine => Glyceraldehyde 3-phosphate + H2O + L-Tryptophan  (cytosol)
   Genes: WP_015202486.1 and WP_015204435.1

13. Phenylalanine transaminase (PHETA1), EC 2.6.1.9
   2-Oxoglutarate + L-Phenylalanine <=> L-Glutamate + Phenylpyruvate  (cytosol)
   Genes: WP_015201232.1 or WP_015201835.1 or WP_015201889.1 or WP_015203481.1 or WP_015204274.1 or WP_015205378.1

14. Tyrosine transaminase (TYRTA), EC 2.6.1.1, 2.6.1.5, 2.6.1.57
   2-Oxoglutarate + L-Tyrosine <=> 3-(4-Hydroxyphenyl)pyruvate + L-Glutamate  (cytosol)
   Genes: WP_015201232.1 or WP_015201835.1 or WP_015201889.1 or WP_015203481.1 or WP_015205378.1

15. Indolepyruvate ferredoxin oxidoreductase (phenylpyvurate) (IOR2b)
   CoA + Phenylpyruvate + Ferredoxin (oxidized form 4:2) <=> CO2 + H+ + Phenylacetyl-CoA + Ferredoxin (reduced form 4:2)  (cytosol)

16. Indolepyruvate ferredoxin oxidoreductase (IORb)
   CoA + Indolepyruvate + Ferredoxin (oxidized form 4:2) <=> CO2 + H+ + Ferredoxin (reduced form 4:2) + S-2-(indol-3-yl)acetyl-CoA  (cytosol)

17. Chorismate mutase (CHORM), EC 5.4.99.5
   Chorismate => Prephenate  (cytosol)
   Genes: WP_015201559.1 or WP_015203550.1

18. Prephenate dehydrogenase (PPND), EC 1.3.1.12
   NAD+ + Prephenate => 3-(4-Hydroxyphenyl)pyruvate + CO2 + NADH  (cytosol)
   Genes: WP_015201559.1 or WP_015202778.1

19. Prephenate dehydratase (PPNDH), EC 4.2.1.91
   H+ + Prephenate => CO2 + H2O + Phenylpyruvate  (cytosol)
   Genes: WP_015203972.1